Nucleotide excision repair - Dickeya aquatica
KEGG pathway daq03420
Organism: Dickeya aquatica (Prokaryotes > Bacteria > Enterobacteria > Dickeya)
Derived from the reference map by orthology, which does not show that the pathway is active here.
Class: Genetic Information Processing > Replication and repair

## Genes
mfd (DAQ1742_02812): Transcription-repair coupling factor [K03723; EC 5.6.2.4]
DAQ1742_03736: Excinuclease ABC subunit A [K03701]
uvrB (DAQ1742_01617): Excinuclease ABC subunit B [K03702]
uvrC (DAQ1742_01873): Excinuclease ABC subunit C [K03703]
uvrD (DAQ1742_04198): ATP-dependent DNA helicase UvrD/PcrA [K03657; EC 5.6.2.4]
polA (DAQ1742_00022): DNA polymerase I [K02335; EC 2.7.7.7]
ligA (DAQ1742_03569): DNA ligase [K01972; EC 6.5.1.2]
ligB (DAQ1742_00043): DNA ligase, LigB [K01972; EC 6.5.1.2]
